Pathway: Pantothenate and CoA biosynthesis - Brucepastera parasyntrophica
KEGG pathway bpaa00770
Organism: Brucepastera parasyntrophica (Prokaryotes > Bacteria > Spirochaetota > Brucepastera)
Projected from a reference pathway through KEGG orthologs, so not all of it need apply to this organism.
Class: Metabolism > Metabolism of cofactors and vitamins

Reactions
* Pantetheine 4'-phosphate <=> Dephospho-CoA. ATP + Pantetheine 4'-phosphate <=> Diphosphate + Dephospho-CoA (R03035, EC 2.7.7.3). Catalysed by pantetheine-phosphate adenylyltransferase: coaD (K7I13_01095).
* 3-Aminopropanal => beta-Alanine. 3-Aminopropanal + NAD+ + H2O <=> beta-Alanine + NADH + H+ (R00904, EC 1.2.1.3). Catalysed by aldehyde dehydrogenase (NAD+): K7I13_09850.
* CoA + Apo-[acyl-carrier protein] => Acyl-carrier protein + Adenosine 3',5'-bisphosphate. CoA + Apo-[acyl-carrier protein] <=> Adenosine 3',5'-bisphosphate + Acyl-carrier protein (R01625, EC 2.7.8.7). Catalysed by holo-[acyl-carrier protein] synthase: K7I13_14845.
* Pyruvate => (S)-2-Acetolactate. (S)-2-Acetolactate + CO2 <=> 2 Pyruvate (R00226, EC 2.2.1.6). Catalysed by acetolactate synthase I/II/III large subunit: ilvB (K7I13_14585), K7I13_04620; acetolactate synthase I/III small subunit: ilvN (K7I13_14660).
* (S)-2-Acetolactate => (R)-2,3-Dihydroxy-3-methylbutanoate. (R)-2,3-Dihydroxy-3-methylbutanoate + NADP+ <=> (S)-2-Acetolactate + NADPH + H+ (R04439, EC 1.1.1.86). Catalysed by ketol-acid reductoisomerase: ilvC (K7I13_08180).
* (R)-2,3-Dihydroxy-3-methylbutanoate => 3-Methyl-2-oxobutanoic acid. (R)-2,3-Dihydroxy-3-methylbutanoate <=> 3-Methyl-2-oxobutanoic acid + H2O (R04441, EC 4.2.1.9). Catalysed by dihydroxy-acid dehydratase: ilvD (K7I13_14580).
